Organism: Aureibaculum marinum. Proteins placed by automatic annotation (unreviewed entries).

Sub-pathway: 5-aminolevulinate from L-glutamyl-tRNA(Glu)
Step 1 of 2: glutamyl-tRNA reductase (EC 1.2.1.70). Genes: hemA (EGM88_02070, A0A3N4P5Z3)
  (S)-4-amino-5-oxopentanoate + tRNA(Glu) + NADP(+) = L-glutamyl-tRNA(Glu) + NADPH + H(+) [RHEA:12344]
Step 2 of 2: glutamate-1-semialdehyde 2,1-aminomutase (EC 5.4.3.8). Genes: hemL (EGM88_02055, A0A3N4NZ13)
  (S)-4-amino-5-oxopentanoate = 5-aminolevulinate [RHEA:14265]

Sub-pathway: coproporphyrinogen-III from 5-aminolevulinate
Step 1 of 4: porphobilinogen synthase (EC 4.2.1.24). Genes: hemB (EGM88_02060, A0A3N4P0V0)
  2 5-aminolevulinate = porphobilinogen + 2 H2O + H(+) [RHEA:24064]
Step 4 of 4: uroporphyrinogen decarboxylase (EC 4.1.1.37). Genes: hemE (EGM88_02050, A0A3N4P5A4)
  uroporphyrinogen III + 4 H(+) = coproporphyrinogen III + 4 CO2 [RHEA:19865]

Sub-pathway: protoporphyrinogen-IX from coproporphyrinogen-III (AdoMet route)
Step 1 of 1: coproporphyrinogen dehydrogenase (EC 1.3.98.3). Genes: hemN (EGM88_05910, A0A3N4NQR3)
  coproporphyrinogen III + 2 S-adenosyl-L-methionine = protoporphyrinogen IX + 2 5'-deoxyadenosine + 2 L-methionine + 2 CO2 [RHEA:15425]

Sub-pathway: protoporphyrin-IX from protoporphyrinogen-IX
Step 1 of 1. Genes: EGM88_02095 (A0A3N4NW61)
  protoporphyrinogen IX + 3 A = protoporphyrin IX + 3 AH2 [RHEA:62000]
Step 1 of 1: protoporphyrinogen IX dehydrogenase (quinone) (EC 1.3.5.3). Genes: hemG (EGM88_13910, A0A3N4NA37)
  protoporphyrinogen IX + 3 a quinone = protoporphyrin IX + 3 a quinol [RHEA:65032]
  protoporphyrinogen IX + 3 a menaquinone = protoporphyrin IX + 3 a menaquinol [RHEA:27409]
  protoporphyrinogen IX + 3 a ubiquinone = protoporphyrin IX + 3 a ubiquinol [RHEA:63936]

Pathway: protoporphyrin-IX biosynthesis (porphyrin-containing compound metabolism) in Aureibaculum marinum.
